Organism: Manihot esculenta
Source: MapMan bin assignment (MapMan store resource 540)

Genes assigned to this bin (6):
LOC110623386, LOC110612060, LOC110617130, LOC110621034, LOC110628703, LOC110615478

MapMan bin: Cell wall organisation > pectin > modification and degradation > pectin acetylation > polysaccharide O-acetyltransferase (TBR)
Identifier: 21.3.5.4.2
Parent bin: Cell wall organisation > pectin > modification and degradation > pectin acetylation
